One subsystem of phaeogem Chrysoparadoxa australica, a genome-scale metabolic model of Chrysoparadoxa australica: 3 reactions and 19 genes.

reaction | equation | compartment | EC | gene rule | PMID
5,6,7,8-Tetrahydrofolate:NADP+ oxidoreductase | a 7,8-dihydrofolate + NADPH + H+ → a tetrahydrofolate + NADP+ | cytosol | - | (C_australica_Contig_690_7_2) or (C_australica_Contig_113_6_1) or (C_australica_Contig_1029_2_1) or (C_australica_Contig_11604_1_1 and C_australica_Contig_15299_2_1 and C_australica_Contig_9172_2_1) or (C_australica_Contig_16273_1_1 and C_australica_Contig_690_7_2 and C_australica_Contig_9172_1_1 and C_australica_Contig_18608_1_1) or (C_australica_Contig_16273_1_1 and C_australica_Contig_9172_1_1 and C_australica_Contig_18608_1_1) or (C_australica_Contig_3197_3_1 and C_australica_Contig_11604_1_1 and C_australica_Contig_15299_2_1 and C_australica_Contig_9172_2_1) | -
5,10-Methylenetetrahydrofolate:glycine hydroxymethyltransferase | L-serine + a tetrahydrofolate ⇌ glycine + a 5,10-methylenetetrahydrofolate + H2O | cytosol | - | (C_australica_Contig_487_9_1) or (C_australica_Contig_1217_3_1) or (C_australica_Contig_210_5_1 and C_australica_Contig_487_9_1) or (C_australica_Contig_210_5_1) | -
5,10-Methylenetetrahydrofolate:dUMP C-methyltransferase | a 5,10-methylenetetrahydrofolate + dUMP → dTMP + a 7,8-dihydrofolate | cytosol | - | (C_australica_Contig_690_7_2) or (C_australica_Contig_1029_2_1) or (C_australica_Contig_3664_1_1) or (C_australica_Contig_18608_1_1) or (C_australica_Contig_16273_1_1 and C_australica_Contig_9172_1_1) or (C_australica_Contig_304_9_2) or (C_australica_Contig_2554_1_1) or (C_australica_Contig_3664_1_1 and C_australica_Contig_65_21_4) or (C_australica_Contig_16273_1_1 and C_australica_Contig_690_7_2 and C_australica_Contig_9172_1_1 and C_australica_Contig_18608_1_1) or (C_australica_Contig_529_12_2) or (C_australica_Contig_16273_1_1 and C_australica_Contig_9172_1_1 and C_australica_Contig_18608_1_1) or (C_australica_Contig_189_18_2) | -

Genes: C_australica_Contig_690_7_2, C_australica_Contig_113_6_1, C_australica_Contig_1029_2_1, C_australica_Contig_11604_1_1, C_australica_Contig_15299_2_1, C_australica_Contig_9172_2_1, C_australica_Contig_16273_1_1, C_australica_Contig_9172_1_1, C_australica_Contig_18608_1_1, C_australica_Contig_3197_3_1, C_australica_Contig_487_9_1, C_australica_Contig_1217_3_1, C_australica_Contig_210_5_1, C_australica_Contig_3664_1_1, C_australica_Contig_304_9_2, C_australica_Contig_2554_1_1, C_australica_Contig_65_21_4, C_australica_Contig_529_12_2, C_australica_Contig_189_18_2

Subsystem: dTMP de novo biosynthesis (mitochondrial)